A KEGG organism pathway
Organism: Herbaspirillum hiltneri (Prokaryotes > Bacteria > Betaproteobacteria > Herbaspirillum)
The steps and any description are KEGG's general ones. This genome's genes are matched to them by orthology.

## Reactions
- di-trans,poly-cis-Undecaprenyl diphosphate => di-trans,poly-cis-Undecaprenyl phosphate. di-trans,poly-cis-Undecaprenyl diphosphate + H2O <=> di-trans,poly-cis-Undecaprenyl phosphate + Orthophosphate (R05627, EC 3.6.1.27). Catalysed by undecaprenyl-diphosphatase: F506_18900, F506_18905.

## Compounds on the reference map, across all species
UDP-N-acetyl-alpha-D-glucosamine; Choline; D-Alanine; CDP-choline; Phosphatidylglycerol; CDP-glycerol; Choline phosphate; 1,2-Diacyl-sn-glycerol; CDP-ribitol; di-trans,poly-cis-Undecaprenyl diphosphate; UDP-2-acetamido-4-dehydro-2,6-dideoxyglucose; di-trans,poly-cis-Undecaprenyl phosphate; N-Acetyl-beta-D-mannosaminyl-(1->4)-N-acetyl-alpha-D-glucosaminyl-diphospho-ditrans,octacis-undecaprenol; UDP-D-glucose; UDP-D-galactose; UDP-N-acetyl-D-glucosamine; UDP-N-acetyl-D-galactosamine; UDP-N-acetyl-D-mannosamine; beta-GlcNAc-P-undecaprenol; N-Acetyl-alpha-D-glucosaminyl-diphospho-ditrans,octacis-undecaprenol; 4-O-[(2R)-1-Glycerophospho]-N-acetyl-beta-D-mannosaminyl-(1->4)-N-acetyl-alpha-D-glucosaminyl-diphospho-ditrans,octacis-undecaprenol; PolyGroP-WTA; alpha-Glycosylated WTA; Und-PP-GlcNAc-ManNAc-GroP-RboP; PolyRboP-WTA; beta-Glycosylated WTA; (Ala)1 (Glc)1 (GlcNAc)1 (Gro)1 (ManNAc)1 (Rib-ol)2 (*)1 (P)3 (PP-Und)1; (GlcNAc)1 (Gro)2 (ManNAc)1 (P)2 (PP-Und)1; (GlcNAc)1 (Gro)2 (ManNAc)1 (Rib-ol)1 (*)1 (P)3 (PP-Und)1; alpha-O-GlcNAcylated WTA; (Ala)1 (GlcNAc)2 (Gro)2 (ManNAc)1 (Rib-ol)1 (*)1 (P)3 (PP-Und)1; beta-O-GlcNAcylated WTA; (Ala)1 (GlcNAc)2 (Gro)2 (ManNAc)1 (Rib-ol)1 (*)1 (P)3 (PP-Und)1; (GlcNAc)2 (Gro)2 (ManNAc)1 (Rib-ol)1 (*)1 (P)3 (PP-Und)1; (Ala)1 (GlcNAc)2 (Gro)2 (ManNAc)1 (Rib-ol)1 (*)1 (P)3 (PP-Und)1; (Ala)1 (Glc)1 (GlcNAc)1 (Gro)2 (ManNAc)1 (*)1 (P)2 (PP-Und)1; beta-Glc-DAG; Glc2-DAG; GroP-Glc2DAG; Polyglycerolphosphate lipoteichoic acid; (DAG)1 (Glc)2 (GlcNAc)1 (Gro)2 (*)1 (P)2; (Ala)1 (DAG)1 (Glc)2 (GlcNAc)1 (Gro)2 (*)1 (P)2; alpha-Glc-DAG; GalGlc-DAG; GroP-Gal-Glc-DAG; Polyglycerolphosphate lipoteichoic acid; Und-P-Gal; (DAG)1 (Gal)2 (Glc)1 (Gro)2 (*)1 (P)2; (Ala)1 (DAG)1 (Gal)2 (Glc)1 (Gro)2 (*)1 (P)2; UDP-AATGal; (FucNAc4N)1 (PP-Und)1; (FucNAc4N)1 (Glc)1 (PP-Und)1; (FucNAc4N)1 (Glc)1 (Rib-ol)1 (P)1 (PP-Und)1; (FucNAc4N)1 (GalNAc)1 (Glc)1 (Rib-ol)1 (P)1 (PP-Und)1; (FucNAc4N)1 (GalNAc)2 (Glc)1 (Rib-ol)1 (P)1 (PP-Und)1; (Cho)1 (FucNAc4N)1 (GalNAc)2 (Glc)1 (Rib-ol)1 (P)2 (PP-Und)1; (Cho)2 (FucNAc4N)1 (GalNAc)2 (Glc)1 (Rib-ol)1 (P)3 (PP-Und)1; (Cho)4 (FucNAc4N)2 (GalNAc)4 (Glc)2 (Rib-ol)2 (*)1 (P)6 (PP-Und)1; (Cho)4 (DAG)1 (FucNAc4N)2 (GalNAc)4 (Glc)3 (Rib-ol)2 (*)1 (P)6

The pathway described above: Teichoic acid biosynthesis - Herbaspirillum hiltneri
KEGG pathway hht00552
Class: Metabolism > Glycan biosynthesis and metabolism

Teichoic acids (TAs) are a class of cell surface glycopolymers found in the cell wall of Gram-positive bacteria. They are anionic polymers consisting of glycerol phosphate (GroP) or ribitol phosphate (RboP) repeat units linked by phosphodiester bonds. There are two types of teichoic acids: wall teichoic acid (WTA), which is attached to peptidoglycan by a disaccharide linkage unit, and lipoteichoic acid (LTA), which is attached to the plasma membrane by the Glc-DAG anchor. The repat units of both WTA and LTA may further be modified by glycosyl residues and/or D-alanine esters, generating structural variations.

## Related pathways
- Glycerolipid metabolism; Terpenoid backbone biosynthesis
